One subsystem of EMBL GEMs Spirosoma aerolatum KACC 17939, a genome-scale metabolic model of Spirosoma aerolatum KACC 17939: 4 reactions and 3 genes.
The model file names no subsystems; reactions are grouped by the subsystem or pathway that their identifiers have in BiGG, VMH, KEGG or MetaCyc, so a group may be only a fragment of its pathway.

1. DCMP deaminase, EC 3.5.4.12
   DCMP + H+ + H2O <-> DUMP + Ammonium  (cytosol)
   Genes: WP_080059949.1

2. DCTP deaminase, EC 3.5.4.13
   CTP + H+ + H2O -> Ammonium + UTP  (cytosol)
   Genes: WP_080053965.1

3. ITP:cytidine 5'-phosphotransferase, EC 2.7.1.48
   Cytidine + ITP -> CMP + H+ + IDP  (cytosol)
   Genes: WP_080053796.1

4. Uridine kinase (ITP:Uridine), EC 2.7.1.48
   ITP + Uridine -> H+ + IDP + UMP  (cytosol)
   Genes: WP_080053796.1

Genes: WP_080059949.1, WP_080053965.1, WP_080053796.1

Subsystem: Pyrimidine metabolism